7,8-dihydroneopterin triphosphate biosynthesis in Pseudomonas laurentiana

Class: Cofactor biosynthesis. Proteins placed by automatic annotation (unreviewed entries).

Sub-pathway: 7,8-dihydroneopterin triphosphate from GTP
Step 1 of 1: GTP cyclohydrolase I (EC 3.5.4.16). Genes: folE (G3O07_00555, A0A6I5RLB1), folE (G3O07_09090, A0A6I5RNY1), folE2 (G3O07_05715, A0A6I5RP74)
  GTP + H2O = 7,8-dihydroneopterin 3'-triphosphate + formate + H(+) [RHEA:17473]
